EMBL GEMs Tatlockia micdadei ATCC 33218: Lysine biosynthesis
Organism: Tatlockia micdadei ATCC 33218
3 reactions and 2 genes.
The model file names no subsystems; reactions are grouped by the subsystem or pathway that their identifiers have in BiGG, VMH, KEGG or MetaCyc, so a group may be only a fragment of its pathway.

1. L-2,3,4,5-tetrahydrodipicolinate N2-acetyltransferase (THPAT), EC 2.3.1.89
   Acetyl-CoA + H2O + 2,3,4,5-Tetrahydrodipicolinate => CoA + N-Acetyl-L-2-amino-6-oxopimelate  (cytosol)
   Genes: WP_045099797.1

2. E N-acetyl-L,L-diaminopimelate aminotransferase (ADAPAT), EC 2.6.1.-
   L-Glutamate + N-Acetyl-L-2-amino-6-oxopimelate <=> 2-Oxoglutarate + N6-Acetyl-LL-2,6-diaminoheptanedioate  (cytosol)
   Genes: WP_045100374.1

3. N-acetyl-L,L-diaminopimelate deacetylase (DAPDA), EC 3.5.1.47
   H2O + N6-Acetyl-LL-2,6-diaminoheptanedioate <=> LL-2,6-Diaminoheptanedioate + Acetate  (cytosol)